# Histidine metabolism - Pirellula staleyi
KEGG pathway psl00340
Organism: Pirellula staleyi (Prokaryotes > Bacteria > Planctomycetota > Pirellula)
Projected from a reference pathway through KEGG orthologs, so not all of it need apply to this organism.
Class: Metabolism > Amino acid metabolism

Histidine biosynthesis, PRPP => histidine (module M00026, complete in this genome)
Step 1: 5-Phospho-alpha-D-ribose 1-diphosphate <=> 1-(5-Phospho-D-ribosyl)-ATP. 1-(5-Phospho-D-ribosyl)-ATP + Diphosphate <=> ATP + 5-Phospho-alpha-D-ribose 1-diphosphate (R01071, EC 2.4.2.17). Catalysed by ATP phosphoribosyltransferase: Psta_4701.
Step 2: 1-(5-Phospho-D-ribosyl)-ATP => Phosphoribosyl-AMP. 1-(5-Phospho-D-ribosyl)-ATP + H2O <=> Phosphoribosyl-AMP + Diphosphate (R04035, EC 3.6.1.31). Catalysed by phosphoribosyl-ATP pyrophosphohydrolase: Psta_4703; phosphoribosyl-AMP cyclohydrolase / phosphoribosyl-ATP pyrophosphohydrolase: Psta_2019.
Step 3: Phosphoribosyl-AMP => 5-(5-Phospho-D-ribosylaminoformimino)-1-(5-phosphoribosyl)-imidazole-4-carboxamide. Phosphoribosyl-AMP + H2O <=> 5-(5-Phospho-D-ribosylaminoformimino)-1-(5-phosphoribosyl)-imidazole-4-carboxamide (R04037, EC 3.5.4.19). Catalysed by phosphoribosyl-AMP cyclohydrolase / phosphoribosyl-ATP pyrophosphohydrolase: Psta_2019.
Step 4: 5-(5-Phospho-D-ribosylaminoformimino)-1-(5-phosphoribosyl)-imidazole-4-carboxamide <=> N-(5'-Phospho-D-1'-ribulosylformimino)-5-amino-1-(5''-phospho-D-ribosyl)-4-imidazolecarboxamide (R04640, EC 5.3.1.16). Catalysed by phosphoribosylformimino-5-aminoimidazole carboxamide ribotide isomerase: Psta_1672, Psta_4421.
Step 5: N-(5'-Phospho-D-1'-ribulosylformimino)-5-amino-1-(5''-phospho-D-ribosyl)-4-imidazolecarboxamide => D-erythro-1-(Imidazol-4-yl)glycerol 3-phosphate. N-(5'-Phospho-D-1'-ribulosylformimino)-5-amino-1-(5''-phospho-D-ribosyl)-4-imidazolecarboxamide + L-Glutamine <=> D-erythro-1-(Imidazol-4-yl)glycerol 3-phosphate + 1-(5'-Phosphoribosyl)-5-amino-4-imidazolecarboxamide + L-Glutamate (R04558, EC 4.3.2.10). Catalysed by imidazole glycerol-phosphate synthase subunit HisF: Psta_1743; imidazole glycerol-phosphate synthase subunit HisH: Psta_4422.
Step 6: D-erythro-1-(Imidazol-4-yl)glycerol 3-phosphate => 3-(Imidazol-4-yl)-2-oxopropyl phosphate. D-erythro-1-(Imidazol-4-yl)glycerol 3-phosphate <=> 3-(Imidazol-4-yl)-2-oxopropyl phosphate + H2O (R03457, EC 4.2.1.19). Catalysed by imidazoleglycerol-phosphate dehydratase: Psta_4387.
Step 7: 3-(Imidazol-4-yl)-2-oxopropyl phosphate <=> L-Histidinol phosphate. L-Histidinol phosphate + 2-Oxoglutarate <=> 3-(Imidazol-4-yl)-2-oxopropyl phosphate + L-Glutamate (R03243, EC 2.6.1.9). Catalysed by histidinol-phosphate aminotransferase: Psta_4386.
Step 8: L-Histidinol phosphate => L-Histidinol. L-Histidinol phosphate + H2O <=> L-Histidinol + Orthophosphate (R03013, EC 3.1.3.15). Catalysed by histidinol-phosphatase: Psta_4004.
Step 9: L-Histidinol => L-Histidinal. L-Histidinol + NAD+ <=> L-Histidinal + NADH + H+ (R03012, EC 1.1.1.23). Catalysed by histidinol dehydrogenase: Psta_4385.
Step 10: L-Histidinal => L-Histidine. L-Histidinal + H2O + NAD+ <=> L-Histidine + NADH + H+ (R01163, EC 1.1.1.23). Catalysed by histidinol dehydrogenase: Psta_4385.

Further reactions
Imidazole-4-acetaldehyde => Imidazole-4-acetate. Imidazole-4-acetaldehyde + NAD+ + H2O <=> Imidazole-4-acetate + NADH + H+ (R04065, EC 1.2.1.3). Catalysed by aldehyde dehydrogenase (NAD+): Psta_2398.

Modules complete in this genome
Histidine biosynthesis, PRPP => histidine (M00026)
